A KEGG organism pathway
Organism: Nicoliella spurrieriana (Prokaryotes > Bacteria > Bacilli > Nicoliella)
The steps and any description are KEGG's general ones. This genome's genes are matched to them by orthology.

[Reactions]
D-Glucose 1-phosphate => UDP-glucose. UTP + D-Glucose 1-phosphate <=> Diphosphate + UDP-glucose (R00289, EC 2.7.7.9). Catalysed by UTP--glucose-1-phosphate uridylyltransferase: galU (MOO44_02035).
D-Ribulose 5-phosphate <=> D-Xylulose 5-phosphate (R01529, EC 5.1.3.1). Catalysed by ribulose-phosphate 3-epimerase: rpe (MOO44_07065).

The pathway described above: Pentose and glucuronate interconversions - Nicoliella spurrieriana
KEGG pathway lbe00040
Class: Metabolism > Carbohydrate metabolism
